Organism: Amborella trichopoda
Source: MapMan bin assignment (PLAZA 5.0)

Genes assigned to this bin (1):
- ATR0057G041

MapMan bin: RNA processing > organelle machinery > pre-mRNA splicing > mitochondrial RNA splicing > group-II intron splicing > splicing factor (MISF74)
Identifier: 16.11.4.2.1.12
Parent bin: RNA processing > organelle machinery > pre-mRNA splicing > mitochondrial RNA splicing > group-II intron splicing
